Histidine metabolism in Candidatus Tachikawaea gelatinosa
Subsystem of KBase model GCF_000828815.1, a genome-scale metabolic model of Candidatus Tachikawaea gelatinosa. It holds 10 reactions and 8 genes.
The model file names no subsystems; reactions are grouped by the subsystem or pathway that their identifiers have in BiGG, VMH, KEGG or MetaCyc, so a group may be only a fragment of its pathway.

reaction | equation | compartment | EC | gene rule | PMID
5-Amino-2-oxopentanoate:2-oxoglutarate aminotransferase | 2-Oxoglutarate + L-histidinol-phosphate <-> L-Glutamate + imidazole acetol-phosphate | cytosol | 2.6.1.9 | TGUWTKB_RS02425 | -
1-(5-phospho-D-ribosyl)-ATP:diphosphate phospho-alpha-D-ribosyl-transferase | ATP + PRPP -> PPi + H+ + Phosphoribosyl-ATP | cytosol | 2.4.2.17 | TGUWTKB_RS02435 | -
Phosphoribosyl-ATP pyrophosphohydrolase | H2O + Phosphoribosyl-ATP -> PPi + 2 H+ + Phosphoribosyl-AMP | cytosol | 3.6.1.31 | TGUWTKB_RS02400 | -
1-(5-phospho-D-ribosyl)-AMP 1,6-hydrolase | H2O + Phosphoribosyl-AMP <-> phosphoribosylformiminoaicar-phosphate | cytosol | 3.5.4.19 | TGUWTKB_RS02400 | -
N-(5'-Phospho-D-ribosylformimino)-5-amino-1- (5''-phospho-D-ribosyl)-4-imidazolecarboxamide ketol-isomerase | H+ + phosphoribosylformiminoaicar-phosphate <-> phosphoribulosylformimino-AICAR-phosphate | cytosol | 5.3.1.16 | TGUWTKB_RS02410 | -
Imidazole-glycerol-3-phosphate synthase | L-Glutamine + phosphoribulosylformimino-AICAR-phosphate -> L-Glutamate + 2 H+ + D-erythro-imidazol-glycerol-phosphate + AICAR | cytosol | 2.4.2.-, 4.1.3.-, 4.3.2.10 | TGUWTKB_RS02415 and TGUWTKB_RS02405 | -
D-erythro-1-(Imidazol-4-yl)glycerol 3-phosphate hydro-lyase | D-erythro-imidazol-glycerol-phosphate -> H2O + imidazole acetol-phosphate | cytosol | 4.2.1.19 | TGUWTKB_RS02420 | -
L-Histidinol-phosphate phosphohydrolase | H2O + L-histidinol-phosphate -> Phosphate + L-Histidinol | cytosol | 3.1.3.15 | TGUWTKB_RS02420 | -
L-Histidinol:NAD+ oxidoreductase | NAD + L-Histidinol <-> NADH + H+ + L-Histidinal | cytosol | 1.1.1.23 | TGUWTKB_RS02430 | -
L-Histidinal:NAD+ oxidoreductase | H2O + NAD + L-Histidinal -> NADH + 2 H+ + L-Histidine | cytosol | 1.1.1.23 | TGUWTKB_RS02430 | -